Target: A0A0G2JZS9
Organism: Rattus norvegicus (translated from human by orthology)
Evidence: text mining, prediction, high-throughput screens or automatic expansion of pathway diagrams; not curated as such by hand
Identifier: A0A0G2JZS9

Text-mined or predicted regulation:
Transcription factors without a cited paper, each regulates transcription of A0A0G2JZS9: A0A8I5ZMQ8, Egr1, Ets1, Runx1, Zfp263 [PAZAR, DoRothEA confidence D]